A KEGG organism pathway
Organism: Sulfurisphaera ohwakuensis (Prokaryotes > Archaea > Thermoproteota > Sulfurisphaera)
Projected from a reference pathway through KEGG orthologs, so not all of it need apply to this organism.

[Reactions]
- di-trans,poly-cis-Undecaprenyl diphosphate => di-trans,poly-cis-Undecaprenyl phosphate. di-trans,poly-cis-Undecaprenyl diphosphate + H2O <=> di-trans,poly-cis-Undecaprenyl phosphate + Orthophosphate (R05627, EC 3.6.1.27). Catalysed by undecaprenyl-diphosphatase: D1869_10250.

The pathway described above: Teichoic acid biosynthesis - Sulfurisphaera ohwakuensis
KEGG pathway soh00552
Class: Metabolism > Glycan biosynthesis and metabolism
